L-histidine biosynthesis in Agrilutibacter terrestris

Class: Amino-acid biosynthesis. Proteins placed by automatic annotation (unreviewed entries).

Sub-pathway: L-histidine from 5-phospho-alpha-D-ribose 1-diphosphate
Step 1 of 9: ATP phosphoribosyltransferase (EC 2.4.2.17). Genes: hisG (H8B22_13515, A0A7H0FWQ5)
  1-(5-phospho-beta-D-ribosyl)-ATP + diphosphate = 5-phospho-alpha-D-ribose 1-diphosphate + ATP [RHEA:18473]
Step 3 of 9: phosphoribosyl-AMP cyclohydrolase (EC 3.5.4.19); phosphoribosyl-ATP diphosphatase (EC 3.6.1.31). Genes: hisI (H8B22_13550, A0A7H0FWR2)
  1-(5-phospho-beta-D-ribosyl)-5'-AMP + H2O = 1-(5-phospho-beta-D-ribosyl)-5-[(5-phospho-beta-D-ribosylamino)methylideneamino]imidazole-4-carboxamide [RHEA:20049]
  1-(5-phospho-beta-D-ribosyl)-ATP + H2O = 1-(5-phospho-beta-D-ribosyl)-5'-AMP + diphosphate + H(+) [RHEA:22828]
Step 4 of 9: 1-(5-phosphoribosyl)-5-[(5-phosphoribosylamino)methylideneamino]imidazole-4-carboxamide isomerase (EC 5.3.1.16). Genes: hisA (H8B22_13540, A0A7H0FWR0)
  1-(5-phospho-beta-D-ribosyl)-5-[(5-phospho-beta-D-ribosylamino)methylideneamino]imidazole-4-carboxamide = 5-[(5-phospho-1-deoxy-D-ribulos-1-ylimino)methylamino]-1-(5-phospho-beta-D-ribosyl)imidazole-4-carboxamide [RHEA:15469]
Step 5 of 9: imidazole glycerol-phosphate synthase (EC 4.3.2.10). Genes: hisF (H8B22_13545, A0A7H0FWR1)
  5-[(5-phospho-1-deoxy-D-ribulos-1-ylimino)methylamino]-1-(5-phospho-beta-D-ribosyl)imidazole-4-carboxamide + L-glutamine = D-erythro-1-(imidazol-4-yl)glycerol 3-phosphate + 5-amino-1-(5-phospho-beta-D-ribosyl)imidazole-4-carboxamide + L-glutamate + H(+) [RHEA:24793]
Step 5 of 9: imidazole glycerol-phosphate synthase (EC 4.3.2.10); glutaminase (EC 3.5.1.2). Genes: hisH (H8B22_13535, A0A7H0FWQ9)
  5-[(5-phospho-1-deoxy-D-ribulos-1-ylimino)methylamino]-1-(5-phospho-beta-D-ribosyl)imidazole-4-carboxamide + L-glutamine = D-erythro-1-(imidazol-4-yl)glycerol 3-phosphate + 5-amino-1-(5-phospho-beta-D-ribosyl)imidazole-4-carboxamide + L-glutamate + H(+) [RHEA:24793]
  L-glutamine + H2O = L-glutamate + NH4(+) [RHEA:15889]
Step 6 of 9: imidazoleglycerol-phosphate dehydratase (EC 4.2.1.19); histidinol-phosphatase (EC 3.1.3.15). Genes: hisB (H8B22_13530, A0A7H0FWQ8)
  D-erythro-1-(imidazol-4-yl)glycerol 3-phosphate = 3-(imidazol-4-yl)-2-oxopropyl phosphate + H2O [RHEA:11040]
  L-histidinol phosphate + H2O = L-histidinol + phosphate [RHEA:14465]
Step 7 of 9: histidinol-phosphate transaminase (EC 2.6.1.9). Genes: hisC (H8B22_13525, A0A7H0FWQ7), hisC (H8B22_14305, A0A7H0FX50)
  L-histidinol phosphate + 2-oxoglutarate = 3-(imidazol-4-yl)-2-oxopropyl phosphate + L-glutamate [RHEA:23744]
Step 9 of 9: histidinol dehydrogenase (EC 1.1.1.23). Genes: hisD (H8B22_13520, A0A7H0FWQ6)
  L-histidinol + 2 NAD(+) + H2O = L-histidine + 2 NADH + 3 H(+) [RHEA:20641]
